Organism: Homo sapiens

Components:
1. BMPR1A (Bone morphogenetic protein receptor type-1A, UniProt P36894)
2. PLEKHH3 (Pleckstrin homology domain-containing family H member 3, UniProt Q7Z736)

hu.MAP: huMAP3_06307.1
Evidence: machine learning method evidence used in automatic assertion (ECO:0008004)

Complex: Predicted complex BMPR1A-PLEKHH3
Complex Portal accession: CPX-23462